# Protein modification > targeting peptide maturation > mitochondrion > IMP inner mitochondrial membrane signal peptidase heterodimer

Organism: Miscanthus sinensis
Source: MapMan bin assignment (PLAZA 5.0)

Protein modification > targeting peptide maturation > mitochondrion > IMP inner mitochondrial membrane signal peptidase heterodimer > component IMP1 (1):
- Misin09G186000

Protein modification > targeting peptide maturation > mitochondrion > IMP inner mitochondrial membrane signal peptidase heterodimer > component IMP2 (7):
Misin01G482000, Misin02G475200, Misin08G109200, Misin10G006700, Misin12G009500, Misin12G009700, Misin12G244800

Identifier: 18.11.2.1
Parent bin: Protein modification > targeting peptide maturation > mitochondrion
Child terms with annotated genes: Protein modification > targeting peptide maturation > mitochondrion > IMP inner mitochondrial membrane signal peptidase heterodimer > component IMP1 (1); Protein modification > targeting peptide maturation > mitochondrion > IMP inner mitochondrial membrane signal peptidase heterodimer > component IMP2 (7)
